Regulon: Traes_6AL_72D2B7C35 targets (part 2 of 2)
Species: Triticum aestivum
Database: PlantRegMap

Genes with the motif in their promoter, continued:
Traes_1AL_60B9E2627 Traes_2AL_43C7643F7 EPlTAEG00000009610 Traes_4AS_A392958FC TRAES3BF111600070CFD_g Traes_3DL_8BD658478 Traes_4BS_4C5D7332F Traes_2AS_BCB46309A TRAES3BF118100080CFD_g EPlTAEG00000002044 Traes_7DL_C1F62177F Traes_4BS_149CF179D Traes_7AL_2B74F643C Traes_4DS_8DF2A01C2 Traes_3B_462F915B7 Traes_4DL_3C8F5385D EPlTAEG00000006525 Traes_3DL_3B2C77BC1 Traes_4BL_5F375547F Traes_2BL_2A2F59552 Traes_2BL_F97941189 Traes_4BS_38B6135F8 Traes_7DL_D878BDFD7 EPlTAEG00000003907 EPlTAEG00000008675
Traes_7BS_8F1C8872E Traes_2AL_52FFAC556 Traes_5DL_192FD9C3C EPlTAEG00000002362 Traes_2BS_5E3DB8CA9 Traes_6AS_A392958FC EPlTAEG00000007209 Traes_6DL_A392958FC Traes_1BL_94DB958A2 Traes_4DL_3A1851036 Traes_4AL_48AFC759F Traes_2DS_90C52E7AF Traes_2AL_3C6FFE8D1 Traes_4AS_28DA71FF6 Traes_6AL_F7B9B052B Traes_5BS_ED54C58C5 EPlTAEG00000010008 Traes_4AL_97FC445F4 Traes_5AL_289D306C0 Traes_4DL_C10103F99 Traes_6AS_780A2A747 Traes_5AS_A392958FC Traes_6BL_A392958FC Traes_1BL_A33363CE9 Traes_6BS_00D311B94
Traes_4AL_96105BEBB TRAES3BF089200020CFD_g Traes_1BL_A0A187E85 Traes_5BL_37279A48E Traes_5AS_070E2DEF1 Traes_4DS_656B93262 Traes_3DS_0DD9792F0 Traes_1BS_9248013A7 Traes_4AL_8C19008DD Traes_2DL_4F7AA077F EPlTAEG00000007846 Traes_5DL_341019561 Traes_1DS_07BDA3BF7 Traes_2AL_6945073C5 Traes_2DL_D15E1D6EA Traes_4AS_08AAC1CDF Traes_2DL_4387A19F6 Traes_6BL_0D4DBDD0C EPlTAEG00000006854 Traes_5AL_77CAF5A8B Traes_2BL_5F56C4C65 Traes_2DS_F7359F7FF Traes_6DS_DA192A59D EPlTAEG00000005781 Traes_5BL_96DD4EFB0
Traes_2AL_FBEB6D7E5 Traes_3AL_A306585EF Traes_7AS_233250416 Traes_6AL_BD8BEBB30 Traes_7AS_5D463EC96 Traes_7AS_06E059EAB Traes_5AL_43C7643F7 Traes_2DL_450D5241D Traes_3AL_C70A845C7 Traes_5BS_CFBE4B8F1 Traes_5DL_D5522EF7B Traes_5AS_EC39BB7B6 EPlTAEG00000003378 Traes_2BS_E15132885 Traes_4DL_5D456220B1 Traes_4AL_8E8063A5D Traes_1DL_456DEE494 Traes_7DL_372817469 Traes_2DL_F8B3C9448 EPlTAEG00000001715 Traes_6DS_F56597DB3 Traes_1BL_5E6348229 Traes_5BL_36B495DAF EPlTAEG00000004579 Traes_4AL_B55D258F1
Traes_5BL_907ADD45D Traes_2BL_53636F938 Traes_2DS_F37207649 Traes_2DL_AB324879E Traes_3DS_A37419890 Traes_4BS_591F7718A Traes_1AS_EB984B8A2 TRAES3BF093200190CFD_g Traes_2DL_54095DA5D Traes_1AL_312E8FA19 TRAES3BF093600020CFD_g Traes_1BL_036AD7CCA EPlTAEG00000001051 Traes_2AL_70833FB44 Traes_5DL_F09035AC5 Traes_2AL_572A80DCF Traes_6DL_2305F4E96 EPlTAEG00000005745 Traes_7BL_13D715DB0 Traes_6AL_BC88BF232 Traes_2BS_0A92A2224 Traes_2BS_C7D284CC12 Traes_2DS_FD1FB5462 Traes_5BL_8A21BCC69 Traes_5DL_294E38CD8
TRAES3BF052000050CFD_g Traes_7DS_F0F993001 Traes_2BL_232B84604 Traes_7BS_6C2D4209C Traes_2DL_6E28434C21 Traes_3DL_D65E3B0D2 Traes_4AL_8E903F7A9 Traes_4BS_92AC906F8 Traes_7BS_819AA1BA6 TRAES3BF014700050CFD_g EPlTAEG00000008813 Traes_1AS_3A28CED8C Traes_2BS_8A1FE01EE Traes_6BS_B8C4D12FB Traes_2BL_A94143EB81 Traes_6DS_FB1F4299D Traes_2BL_A32233118 Traes_5BS_0A92A2224 Traes_1AL_A33272A16 Traes_3B_771841358 TRAES3BF051600030CFD_g Traes_4BS_B38C92CDF Traes_4DS_E6CC2F742 Traes_2BS_1799F829C Traes_5BL_1E806B532
Traes_5BL_3CA3948CC Traes_1DS_8D64B08C4 TRAES3BF030400030CFD_g Traes_3DL_604A0E478 TRAES3BF063600120CFD_g Traes_6AL_6D2C5BA1F EPlTAEG00000001395 Traes_4DL_E10430E23 Traes_4AL_7B0885A64 Traes_6DS_02C01B7541 TRAES3BF021600040CFD_g Traes_7AL_0A92A2224 Traes_2DL_2D6401538 Traes_7BS_0D04887DA1 Traes_5DL_8492D9716 Traes_4BS_DD4028C78 EPlTAEG00000001068 Traes_4BS_EC0B0446F Traes_4AL_ABB3BB09F Traes_4DS_317846363 Traes_5BL_26AE3BCE1 Traes_7DL_25BFFB161 Traes_4DS_3B586FDAD Traes_2BL_616F08780 Traes_7AS_A7EB46099
Traes_5DS_2145F8A9E Traes_7DL_B979E9D9C Traes_3DS_A392958FC Traes_4BS_90B7D3855 Traes_2AL_72C5A8EE7 Traes_3B_C7D284CC1 Traes_4BL_8E58F5D47 Traes_7BS_380B16F8A Traes_2BS_C94BD2E9F Traes_1BL_5323ECD61 Traes_4AS_B1A3B4662 Traes_1AS_43FB6A3CF EPlTAEG00000009048 Traes_2BS_080E947B7 Traes_2DL_EF06B33F9 TRAES3BF118700040CFD_g EPlTAEG00000009714 Traes_2DL_1B0C0B2C4 Traes_5DL_A18229396 Traes_7AS_06B087E55 Traes_5DS_05F830EF3 Traes_5AL_A443E1D0F Traes_5AL_5FF59F736 Traes_6DL_97E0EF6C6 Traes_3AL_DAF159726
Traes_5BL_E20E93CDB Traes_1AL_6302293E4 Traes_7DS_F0B9D289F Traes_7DS_7E14B3F42 Traes_2BS_A715165B0 Traes_4DL_BBED80BC4 EPlTAEG00000000577 Traes_5BL_48682C862 Traes_2AL_12E6955E1 Traes_7AS_E00EAE0C9 Traes_6BL_CF371F1D6 TRAES3BF010400270CFD_g Traes_2AL_D08299094 Traes_3DS_5A7B6610B EPlTAEG00000006804 Traes_3AL_E6657A9CE Traes_6BL_16133BA55 Traes_1DS_6BB488343 Traes_4DS_A90FD0CBD Traes_5BL_1CE9B2BCD Traes_4AL_9BE72363C Traes_3AL_C7D284CC1 Traes_1AS_E1F4B540B Traes_5BL_5643103E8 Traes_3DL_2BC90B880
Traes_6AL_A392958FC Traes_1DS_C6216020B Traes_7AS_B2E3BD9B0 TRAES3BF049300050CFD_g Traes_1DL_95FCE4EBD Traes_6AS_72337DA23 Traes_7BL_79F811D03 Traes_1BL_A392958FC EPlTAEG00000006091 Traes_6DS_BD4AB3EA5 Traes_2AS_723F920A5 Traes_2BS_43C7643F7 EPlTAEG00000004021 Traes_5DL_B41E3B6FF Traes_7AL_C3FEBECBC Traes_1AL_A392958FC EPlTAEG00000008385 EPlTAEG00000003410 EPlTAEG00000003171 Traes_2AS_2028486B1 Traes_3B_4BDC314A1 Traes_7DL_F765BC51F TRAES3BF003200090CFD_g Traes_2AL_D4C6AAF97 Traes_1AL_51B1D5DBC
Traes_1DL_AF0DC77FE EPlTAEG00000005886 Traes_4BL_0E455CCE8 Traes_1AL_7742956F5 TRAES3BF026600040CFD_g Traes_2BL_AAFBD93A4 TRAES3BF035900110CFD_g Traes_5BL_3882BC657 Traes_6AL_A846FC781 Traes_2AL_7249C6F7C Traes_2BS_2DA1E1305 TRAES3BF001100020CFD_g Traes_1BL_CD99A08BA Traes_5BL_4D1B3BAE9 Traes_4DL_43C7643F7 Traes_4DL_1F7981855 Traes_2AL_7BE565E80 TRAES3BF060500240CFD_g Traes_7BS_81485DF36 Traes_6AL_A5C74F8BD Traes_2BL_98C2C7FD3 Traes_3AS_5C7F23822 EPlTAEG00000005928 Traes_6AS_483CA129D Traes_4DL_FB9159F30
Traes_7AS_F4E9E380A Traes_5AL_153CDE41D Traes_2BL_B8D0A7061 Traes_1DS_05B16509E Traes_1AL_830763C49 Traes_3DS_2EE065E81 TRAES3BF043500030CFD_TG Traes_5AL_A3EA50798 Traes_2AL_5ED74DF80 Traes_4AL_0A92A2224 Traes_3DL_C7D29CE9D Traes_2DL_917B6C65C Traes_3B_C0B8C503C Traes_2DL_53A42F39A Traes_6DS_F5907B97A Traes_4AL_35EEF70E4 Traes_6DS_4AF05CBB1 Traes_2AL_57FC9AD0A Traes_5BL_AE90937B81 Traes_6AL_169819CDF Traes_5AL_A9463BF41 Traes_2AL_5095E4A32 Traes_3DL_0A92A2224 Traes_1AL_B05A0D9BD Traes_2BS_E9DF7190B
Traes_5BS_963A8343C Traes_5DL_D8B9CEDE8 Traes_3DL_71A8EF95C Traes_1DS_7868656E4 Traes_6BS_3CA3948CC Traes_3DS_F7A3EA05D Traes_1DS_A5C76A64A Traes_4BS_07991BDEB Traes_5DL_964A2C94E Traes_6BL_FFE93DA97 Traes_1AL_30E32482D Traes_5AS_68B314EEC3 Traes_4DS_9BC03DB2B Traes_1BS_A392958FC EPlTAEG00000008461 Traes_1AS_C7E294E15 Traes_5AS_C7D284CC1 Traes_3DS_D54E9D8EB TRAES3BF052300110CFD_g Traes_4AS_25854CBC8 Traes_4DL_1DA6E15C8 Traes_2DL_7C1376E94 Traes_5AL_E95E4829E EPlTAEG00000010007 Traes_7DL_F652F42F0
Traes_2AS_006AE7D98 TRAES3BF104700020CFD_g Traes_2BL_553C4D4CE Traes_4BS_372D2CDBD TRAES3BF007300060CFD_g TRAES3BF102700110CFD_g Traes_5DL_A06F1CBF1 Traes_6DL_A4978E238 Traes_2DS_92C72B121 Traes_4DL_CD9F2C6A5 Traes_1BL_359B66936 Traes_3DL_7FB057106 Traes_3DL_65CB93DA2 Traes_5DS_46237B176 Traes_1AL_43C7643F7 Traes_2AS_12C456936 Traes_2AL_CC87A36B9 Traes_3DS_568CD2610 Traes_3AL_5E92D115C Traes_7DS_3A67D4B2A Traes_5AL_C7D284CC1 Traes_3DS_EC6FE9271 Traes_1BL_A70FF8747 Traes_1DL_26A18601C TRAES3BF026200180CFD_g
Traes_1AL_9AD1286AC Traes_7AL_7D5C9C8853 Traes_5BL_6E61C6670 EPlTAEG00000002776 Traes_5AL_7C6682489 Traes_2BL_43C7643F7 Traes_2AS_0A7765B12 Traes_7BS_BC0866ABB TRAES3BF052700420CFD_g Traes_6AL_DD22D276D Traes_4BS_2099D1B93 Traes_5AS_68B314EEC1 Traes_2AL_11703FFF3 Traes_3B_8CB75138C Traes_6AL_362F82EAD Traes_5BL_BCEB326F1 Traes_2DS_3759E7B9A Traes_4DS_C7D284CC1 TRAES3BF041800060CFD_g Traes_5BL_A5F97A71F Traes_1AS_4B733B724 Traes_1BL_C9753A49D Traes_4AL_1BB265963 Traes_2AL_8F6A456B3 Traes_2DS_061EB68A1
Traes_2AL_4BDC0C1F9 Traes_1BL_8235399A8 Traes_4BS_A63200F27 Traes_7DS_5BFEA6002 Traes_3B_C331916B3 TRAES3BF267500050CFD_g Traes_4AL_F18648C49 Traes_5AS_E3F1EEC7A Traes_2BS_8BFBAE495 Traes_1AS_5B5FB497F EPlTAEG00000005310 Traes_5BS_BCC1B9791 Traes_6DS_2E28C6C1C EPlTAEG00000009218 Traes_4DL_5EEE1CABA EPlTAEG00000008410 Traes_2DS_26FAA3EC9 Traes_2AL_A85313383 Traes_5AS_43C7643F7 Traes_5AS_C84BA2F9D EPlTAEG00000009492 Traes_4DS_2153A01FF TRAES3BF039300040CFD_g Traes_5BS_06DE9AA07 TRAES3BF021800030CFD_g
Traes_1AS_B17B79599 Traes_4BS_1D859B3D3 Traes_7DL_CCFB51E0F Traes_1AS_C4ED9BEE6 Traes_1BL_F3D0D023B Traes_1AS_A90D2DDB2 Traes_7AL_7FE763183 Traes_6DL_C998EE8BE1 Traes_7BL_3DD2ED8CC Traes_5BL_02932F5DC Traes_4AL_7686588D9 Traes_5BS_DCBFBFD16 Traes_1AS_01F03D450 TRAES3BF035700080CFD_g Traes_3DS_96F7D8AB6 TRAES3BF063700020CFD_g EPlTAEG00000001702 Traes_7AS_C4D2A06AC Traes_2BS_6E5CCE54F Traes_2BS_9E10D26DB Traes_2BL_DA3808293 Traes_1DS_43C7643F7 Traes_2DL_4BB0ADC221 Traes_7AL_8558B09D8 Traes_5DS_7A0ECD4AB
Traes_7DS_46F06C534 Traes_2BL_D4DF509A3 Traes_5BL_974F53A4E Traes_6BL_9349720F6 Traes_7DL_A144D37CC Traes_4DL_5CDD7C1D3 TRAES3BF079000010CFD_g Traes_1AL_3C8551005 Traes_1BL_C6ACA137C Traes_3DL_5C69A4FBD EPlTAEG00000010001 EPlTAEG00000001641 Traes_1DS_67E26A4F0 TRAES3BF065400280CFD_g Traes_1BS_EB2042028 Traes_2BL_DF9C64D981 Traes_6BS_101A50628 Traes_6DL_493269065 Traes_6AS_0A92A2224 Traes_2BS_A392958FC Traes_2AL_EA83C48EF Traes_4BL_6B8E3A2C4 Traes_1AL_A48A8840C Traes_6BS_8FE08E173 Traes_7AS_8D22F29A0
Traes_4BS_7A3875F22 Traes_1DL_0AE3664C6 EPlTAEG00000001669 Traes_1DL_C7D284CC1 Traes_2AL_A392958FC TRAES3BF271300030CFD_g Traes_3DL_C4603FF9C Traes_4AL_3C75B9FA4 Traes_3DL_B16D8D331 Traes_2DS_590FE1710 Traes_3AL_43C7643F7 TRAES3BF035900120CFD_g Traes_3AS_3B3EA5F54 TRAES3BF116200170CFD_g Traes_5AL_F30A5E7F8 Traes_3DL_1141AF7B9 Traes_3DS_EFC454474 Traes_6BL_D2DF38E7B EPlTAEG00000005606 EPlTAEG00000007746 Traes_7BS_27CB26083 Traes_6AS_EEEC60A4E TRAES3BF001200030CFD_g Traes_3AL_B2B40F351 Traes_1AL_59BBE38D2
Traes_6DL_C998EE8BE Traes_5AL_A392958FC Traes_7DS_4D232A410 Traes_7AS_61CBE720C EPlTAEG00000010083 Traes_2DS_DB3C1F01A Traes_5DL_104A8910A Traes_6DL_0A92A2224 Traes_3B_C7D284CC14 Traes_2DL_FE7C9635F Traes_3DL_EDC931169 TRAES3BF031600030CFD_g Traes_7AS_D5D2098C6 Traes_5BL_9AA59B2EB Traes_4AS_F99AF4A66 Traes_2DL_E1640BFDC Traes_4AL_F17EF5B7F Traes_7AL_819EA90CB Traes_1BS_30B4D96B4 EPlTAEG00000003736 Traes_4AS_387FD5175 Traes_3B_5560FF380 Traes_5BL_E2B828DE8 Traes_1AS_36AF74187 Traes_2BS_74C85C8A4
EPlTAEG00000003533 TRAES3BF003100010CFD_g Traes_4BL_E4DFC0FB0 Traes_4AL_406CB4AA1 Traes_6BS_68CFC7855 Traes_2BS_94C42CB70 Traes_2DL_AEE3FBCED Traes_1DL_C420A4A4E Traes_5AS_68B314EEC Traes_7DS_6F3F9F7D9 Traes_2AS_3CA3948CC Traes_4BS_3CA3948CC Traes_7BS_32A05019A Traes_7AL_42C058E3A Traes_1DS_4D4EBDB6F EPlTAEG00000009484 Traes_2DS_A392958FC Traes_7DS_308B45EF2 Traes_7DS_104A37F18 Traes_7DS_CFC07E512 Traes_5AS_3B57C3513 Traes_7BS_2D1A0EE27 Traes_1BL_66D2E2865 Traes_5BS_7E933EBDC Traes_4BS_D55D500BE
Traes_4DL_5612CF456 Traes_4AL_95B3B5217 Traes_3AL_40D380042 Traes_7DS_B77A3EAD8 Traes_3AL_20BD31871 Traes_7BS_0D04887DA Traes_4DL_C5DE1CCFB TRAES3BF075800020CFD_NCG Traes_7BS_D189B4017 Traes_7DL_43C7643F7 Traes_2DL_FCEBEBC6B Traes_7AS_C240A2734 Traes_1BL_F1C0B605B Traes_7DL_2F4DFCBA1 Traes_7BL_130AC7E65 Traes_1AS_96C0C4EB7 Traes_1AL_2D99C6927 Traes_5DL_8C9EDF635 Traes_4BS_BCFA55339 Traes_5AS_68BD5FB57 Traes_2AL_2EFFD7933 Traes_1AS_E64B6DC08 Traes_2AS_A13E98A5F Traes_6AL_BFF9BD51D EPlTAEG00000006293
Traes_6DL_3B2EE54E4 Traes_6BL_171B2E80C Traes_7AL_7D5C9C885 TRAES3BF077100010CFD_g Traes_6DL_94F1C2137 Traes_2DS_F7838BDB7 Traes_3AL_67ABEAAD4 Traes_4BL_833C78FD1 EPlTAEG00000008630 Traes_4DS_ABE885434 Traes_2AL_C7D284CC11 EPlTAEG00000000896 Traes_6BL_03CE8DD73 Traes_7AS_7577D92CD Traes_4BL_327306008 Traes_4BL_5A1FA0C17 Traes_1BL_6072B1B30 Traes_5DL_96AF744D7 Traes_6DS_43C7643F7 EPlTAEG00000004928 EPlTAEG00000009338 EPlTAEG00000007660 EPlTAEG00000003250 EPlTAEG00000007872 Traes_1AL_39A9DD71A
Traes_7DS_47182BB98 Traes_5DL_7E2053226 Traes_5DL_AB2DC15EC Traes_2DS_39C68EED9 TRAES3BF093200110CFD_g Traes_4AL_A161E44FF Traes_4BS_50FADB276 Traes_1AL_36143CEB9 Traes_1DL_839557F8A Traes_3DS_3F016F8BB EPlTAEG00000007348 Traes_7AS_EE129CD25 Traes_2BS_45D4BEB63 EPlTAEG00000009412 Traes_6AS_48348060E Traes_2DL_66881C022 Traes_5BL_0FABF28C9 Traes_5BL_4FE4A2935 EPlTAEG00000001038 Traes_5BL_309D89ED61 Traes_4AS_746F9C627 Traes_7DS_A3EB5BFEB Traes_6BS_0A38324FC Traes_7AS_EA9D6B6A6 EPlTAEG00000007170
Traes_7AL_A392958FC1 TRAES3BF057400030CFD_g Traes_3AS_A392958FC Traes_1AL_61636E72D TRAES3BF066000070CFD_g Traes_2BL_C26ACA550 Traes_1BL_2E51753AE TRAES3BF053100090CFD_g Traes_3AS_43C7643F7 Traes_5BL_CD5F2AF30 Traes_6DL_878B1A04B Traes_3DL_2FA20E849 Traes_5DL_0924913F8 Traes_7DL_11CFDAFA7 Traes_3AS_0362B6EA8 Traes_6AL_47AD03CFD Traes_1AL_9B7A3A5BD Traes_5AL_DF907E27B EPlTAEG00000000050 Traes_6DL_A8BF99F86 Traes_4DS_0315A5A6E EPlTAEG00000009385 Traes_1AL_67A867940 Traes_1AL_058A93450 Traes_2DL_557987E70
Traes_6BL_E486D0E41 Traes_3DL_509B909D2 Traes_2AL_0A92A2224 Traes_6AS_CF374995B EPlTAEG00000005445 Traes_1DL_008837571 Traes_1BL_09C6FEACB EPlTAEG00000005114 EPlTAEG00000005502 Traes_2DS_BDAD5BEBF EPlTAEG00000007940 EPlTAEG00000008522 Traes_5AL_45830AC56 Traes_6DL_E3F8412B5 Traes_4DL_6A0D5CFCB Traes_7AL_E6265F006 Traes_1AL_A70136DDE Traes_2AL_57C9471E6 EPlTAEG00000008211 Traes_6AS_DFDE4E87C EPlTAEG00000002109 EPlTAEG00000002540 Traes_7DL_2A9022A94 Traes_3DL_8A64153C8 TRAES3BF085800060CFD_g
Traes_3DL_263EFE53A Traes_5DS_6D4421C33 TRAES3BF092700010CFD_TG Traes_7DL_85AF7D5B5 Traes_7AL_B9F16EA3E EPlTAEG00000007869 EPlTAEG00000001808 Traes_7AS_6FD42935C EPlTAEG00000008822 Traes_7BL_83946C3EC EPlTAEG00000000140 Traes_1BS_C55011EE3 EPlTAEG00000004414 Traes_6DL_67F6B620A Traes_6BL_43C7643F7 Traes_3DS_DD1FCDEB4 EPlTAEG00000004608 Traes_4DL_341830EFF Traes_1BL_FDBBC5E8F Traes_7DL_07AD7F716 Traes_7DL_D8AB01AC5 EPlTAEG00000004346 Traes_2BS_2FD11BB87 Traes_2AL_E1CE84FD9 Traes_5BL_8F67396AE
Traes_7AS_78CA19006 Traes_4BL_4C9A415F3 Traes_6AL_02CF5832F Traes_5AS_BD073D445 EPlTAEG00000001888 Traes_6DL_722AA06AB TRAES3BF035900090CFD_g Traes_6DL_555CC5E1E Traes_5AL_DC634F0A5 Traes_5DL_83710E718
